MapMan bin: Nutrient uptake > metal homeostasis > iron > iron storage > iron transporter (VIT)
Species: Triticum dicoccoides
Database: MapMan bin assignment (PLAZA 5.0)
Identifier: 25.4.2.4.3
Parent bin: Nutrient uptake > metal homeostasis > iron > iron storage

Genes assigned to this bin (5):
- LOC119301502 (vacuolar iron transporter 2-like)
- LOC119309325 (vacuolar iron transporter 2)
- TRIDC2AG047830
- TRIDC2BG050320
- TRIDC7AG058580
